Cobalamine/B12 biosynthesis in Maliibacterium massiliense Marseille-P3954

Genome GCF_900604345.1 (Clostridia); 3 of 24 orthologous groups present.

- CobU, Adenosyl cobinamide kinase/adenosyl cobinamide phosphate guanylyltransferase (COG2087; EC 2.7.7.62;EC 2.7.1.156): ED704_RS11090 (WP_122013465.1, 193 aa)
- CobS, Cobalamin synthase CobS (adenosylcobinamide-GDP ribazoletransferase) (COG0368; EC 2.7.8.26): ED704_RS11095 (WP_122013466.1, 248 aa)
- CobT, NaMN:DMB phosphoribosyltransferase (COG2038; EC 2.4.2.21): ED704_RS02175 (WP_243108390.1, 360 aa)
Not found in this genome: CysG (COG0007), CobF (COG2243), CobJ (COG1010), CobM (COG2875), CobK (COG2099), CobL (COG2241), CobL (COG2242), CobH (COG2082), CobB (COG1797), CobN (COG1429), CobT2 (COG4547), BtuR (COG2109), PduO (COG2096), CobQ (COG1492), CbiB (COG1270), CobY (COG2266), CbiK (COG4822), SirB (COG2138), CbiG (COG2073), CbiD (COG1903), CbiZ (COG1865)
